Alanine, aspartate and glutamate metabolism in unclassified Parabacteroides (metagenomic species pangenome msp_0694)
Subsystem of Gut microbiome atlas model msp_0694, a genome-scale metabolic model of unclassified Parabacteroides (metagenomic species pangenome msp_0694). It holds 21 reactions.
The model file names no subsystems; reactions are grouped by the subsystem or pathway that their identifiers have in BiGG, VMH, KEGG or MetaCyc, so a group may be only a fragment of its pathway.

reaction | equation | compartment | EC | gene rule | PMID
rxn00200: 2-Oxoglutaramate amidohydrolase | H2O + 2-Oxoglutaramate -> NH3 + 2-Oxoglutarate | cytosol | 3.5.1.3 | - | -
rxn00085: L-Glutamate:NADP+ oxidoreductase (transaminating) | NADPH + 2-Oxoglutarate + L-Glutamine + H+ -> NADP + 2 L-Glutamate | cytosol | 1.4.1.13 | - | -
rxn00187: L-Glutamate:ammonia ligase (ADP-forming) | ATP + NH3 + L-Glutamate -> ADP + Phosphate + L-Glutamine + H+ | cytosol | 6.3.1.2 | - | -
rxn00189: L-Glutamine amidohydrolase | H2O + L-Glutamine -> NH3 + L-Glutamate | cytosol | 3.5.1.2, 3.5.1.38, 6.3.5.5 | - | -
rxn00194: L-Glutamate 1-carboxy-lyase | L-Glutamate + H+ -> CO2 + GABA | cytosol | 4.1.1.15, 4.1.1.19 | - | -
rxn01204: 4-Aminobutanoate:2-oxoglutarate aminotransferase | 2-Oxoglutarate + GABA <-> L-Glutamate + 4-Oxobutanoate | cytosol | 2.6.1.19 | - | -
rxn00260: L-Aspartate:2-oxoglutarate aminotransferase | 2-Oxoglutarate + L-Aspartate <-> L-Glutamate + Oxaloacetate | cytosol | 2.6.1.1 | - | -
rxn00503: L-1-Pyrroline-5-carboxylate:NAD+ oxidoreductase | NADH + L-Glutamate + H+ -> 2 H2O + NAD + 1-Pyrroline-5-carboxylate | cytosol | 1.5.1.12 | - | -
rxn00504: L-1-Pyrroline-5-carboxylate:NAD+ oxidoreductase | NADPH + L-Glutamate + H+ -> 2 H2O + NADP + 1-Pyrroline-5-carboxylate | cytosol | 1.5.1.12 | - | -
rxn00416: L-aspartate:L-glutamine amido-ligase (AMP-forming) | H2O + ATP + L-Aspartate + L-Glutamine -> PPi + AMP + L-Glutamate + L-Asparagine | cytosol | 6.3.5.4 | - | -
rxn00342: L-Asparagine amidohydrolase | H2O + L-Asparagine -> NH3 + L-Aspartate | cytosol | 3.5.1.1, 3.5.1.38 | - | -
rxn00262: L-Aspartic acid:oxygen oxidoreductase (deaminating) | H2O + O2 + L-Aspartate -> NH3 + H2O2 + Oxaloacetate | cytosol | 1.4.3.2, 1.4.3.16 | - | -
rxn00340: L-Aspartate:ammonia ligase (AMP-forming) | ATP + NH3 + L-Aspartate -> PPi + AMP + L-Asparagine | cytosol | 6.3.1.1 | - | -
rxn00347: L-Aspartate ammonia-lyase | L-Aspartate -> NH3 + Fumarate | cytosol | 3.5.1.38, 4.3.1.1 | - | -
rxn00348: L-Aspartate racemase | L-Aspartate <-> D-Aspartate | cytosol | 5.1.1.13 | - | -
rxn01434: L-Citrulline:L-aspartate ligase (AMP-forming) | ATP + L-Aspartate + Citrulline <-> PPi + AMP + L-Argininosuccinate | cytosol | 6.3.4.5 | - | -
rxn00802: N-(L-Argininosuccinate) arginie-lyase | L-Argininosuccinate -> L-Arginine + Fumarate | cytosol | 4.3.2.1 | - | -
rxn00555: L-Glutamine:D-fructose-6-phosphate aminotransferase (hexose | L-Glutamine + D-fructose-6-phosphate -> L-Glutamate + D-Glucosamine phosphate | cytosol | 2.6.1.16 | - | -
rxn00184: L-Glutamate:NADP+ oxidoreductase (deaminating) | NADPH + NH3 + 2-Oxoglutarate + H+ -> H2O + NADP + L-Glutamate | cytosol | 1.4.1.3, 1.4.1.4 | - | -
rxn00254: 2-Oxosuccinamate amidohydrolase | H2O + 2-Oxosuccinamate -> NH3 + Oxaloacetate | cytosol | 3.5.1.3 | - | -
rxn00278: L-Alanine:NAD+ oxidoreductase (deaminating) | NADH + NH3 + Pyruvate + H+ -> H2O + NAD + L-Alanine | cytosol | 1.4.1.1 | - | -